Bacterial chemotaxis - Massilia violaceinigra
KEGG pathway mass02030
Organism: Massilia violaceinigra (Prokaryotes > Bacteria > Betaproteobacteria > Massilia)
Genes are placed on KEGG's reference pathway by orthology. The organism may not use every step.
Only part of this genome's gene assignments is listed here.
Class: Cellular Processes > Cell motility

[Interactions and regulation (reference wiring, genes placed by orthology)]
* CR152_16265 [cheA]/CR152_18295 [cheA] activates CR152_18290 [cheY] group (CR152_18290 [cheY], CR152_18325 [cheY], CR152_31495 [cheY], CR152_31505 [cheY]), CR152_06995 [cheB] group (CR152_06995 [cheB], CR152_18320 [cheB], CR152_20860 [cheB], CR152_27620 [cheBR]) and CR152_19830 [cheV] by phosphorylation.
* CR152_06995 [cheB] group activates and inhibits CR152_25700 [mcp] by demethylation.
* CR152_25700 [mcp] activates CR152_16265 [cheA]/CR152_18295 [cheA].
* CR152_18290 [cheY] group acts indirectly on the complex of CR152_07260 [fliN]/CR152_09100 [fliN]/CR152_14720 [fliN] + CR152_09095 [fliM].
* CR152_27620 [cheBR] activates and inhibits CR152_25700 [mcp] by methylation.
* CR152_07260 [fliN]/CR152_09100 [fliN]/CR152_14720 [fliN] inhibits CR152_18290 [cheY] group by dephosphorylation.

[Genes]
* CR152_09095: hypothetical protein [K02416]
* CR152_07260: flagellar motor switch protein [K02417]
* CR152_09100: flagellar motor switch protein FliN [K02417]
* CR152_14720: flagellar motor switch protein FliN [K02417]
* CR152_25700: methyl-accepting chemotaxis protein [K03406]
* CR152_16265: chemotaxis protein CheA [K03407; EC 2.7.13.3]
* CR152_18295: chemotaxis protein CheA [K03407; EC 2.7.13.3]
* CR152_06995: chemotaxis protein CheB [K03412; EC 3.1.1.61, 3.5.1.44]
* CR152_18320: chemotaxis response regulator protein-glutamate methylesterase [K03412; EC 3.1.1.61, 3.5.1.44]
* CR152_20860: chemotaxis protein CheB [K03412; EC 3.1.1.61, 3.5.1.44]
* CR152_18290: response regulator [K03413]
* CR152_18325: chemotaxis protein CheY [K03413]
* CR152_31495: response regulator [K03413]
* CR152_31505: response regulator [K03413]
* CR152_19830: chemotaxis protein CheV [K03415]
* CR152_27620: chemotaxis protein CheB [K13924; EC 2.1.1.80, 3.1.1.61]
